Glyoxylate and dicarboxylate metabolism in Pectobacterium parmentieri

Class: Carbohydrate metabolism. Proteins placed by automatic annotation (unreviewed entries).

Member: 2-dehydro-3-deoxy-phosphogluconate aldolase (EC 4.1.2.14). Genes: W5S_2062 (A0A0H3I895)
  2-dehydro-3-deoxy-6-phospho-D-gluconate = D-glyceraldehyde 3-phosphate + pyruvate [RHEA:17089]
